Phosphatidylglycerol biosynthesis in Shimia marina

Class: Phospholipid metabolism. Proteins placed by automatic annotation (unreviewed entries).

Sub-pathway: phosphatidylglycerol from CDP-diacylglycerol
Step 2 of 2: phosphatidylglycerophosphatase (EC 3.1.3.27). Genes: pgpA (SHM7688_03005, A0A0P1ET33)
  a 1,2-diacyl-sn-glycero-3-phospho-(1'-sn-glycero-3'-phosphate) + H2O = a 1,2-diacyl-sn-glycero-3-phospho-(1'-sn-glycerol) + phosphate [RHEA:33751]
